Lipoprotein biosynthesis (signal peptide cleavage) in Rivihabitans pingtungensis

Class: Protein modification. Proteins placed by automatic annotation (unreviewed entries).

Other members. Genes: lspA (DFR34_1354, A0A318KGM6)
